AGORA2 Enterobacter cloacae ERR2221114: Fatty acid oxidation
Organism: Enterobacter cloacae ERR2221114
8 reactions and 12 genes.

1. acetyl-CoA C-acyltransferase (butanoyl-CoA) (r) (ACACT2r), EC 2.3.1.16
   Acetyl-CoA + Butanoyl-CoA <=> 3-Oxohexanoyl-CoA + Coenzyme A  (cytosol)
   Genes: (ERR2221114.contigs.RAST.CDS.4561 or ERR2221114.contigs.RAST.CDS.748 or ERR2221114.contigs.RAST.CDS.3741) or (ERR2221114.contigs.RAST.CDS.2585 or ERR2221114.contigs.RAST.CDS.4561 or ERR2221114.contigs.RAST.CDS.3741 or ERR2221114.contigs.RAST.CDS.748)

2. acetyl-CoA C-acyltransferase (hexanoyl-CoA) (r) (ACACT3r), EC 2.3.1.16
   Acetyl-CoA + Hexanoyl-CoA (n-C6:0CoA) <=> 3-Oxooctanoyl-CoA + Coenzyme A  (cytosol)
   Genes: ERR2221114.contigs.RAST.CDS.4561 or ERR2221114.contigs.RAST.CDS.748 or ERR2221114.contigs.RAST.CDS.3741

3. acetyl-CoA C-acyltransferase (octanoyl-CoA) (r) (ACACT4r), EC 2.3.1.16
   Acetyl-CoA + Octanoyl-CoA (n-C8:0CoA) <=> 3-Oxodecanoyl-CoA + Coenzyme A  (cytosol)
   Genes: ERR2221114.contigs.RAST.CDS.3741 or ERR2221114.contigs.RAST.CDS.748 or ERR2221114.contigs.RAST.CDS.4561

4. acetyl-CoA C-acyltransferase (decanoyl-CoA) (r) (ACACT5r), EC 2.3.1.16
   Acetyl-CoA + Decanoyl-CoA (n-C10:0CoA) <=> 3-Oxododecanoyl-CoA + Coenzyme A  (cytosol)
   Genes: ERR2221114.contigs.RAST.CDS.4561 or ERR2221114.contigs.RAST.CDS.3741 or ERR2221114.contigs.RAST.CDS.748

5. acetyl-CoA C-acyltransferase (dodecanoyl-CoA) (r) (ACACT6r), EC 2.3.1.16
   Acetyl-CoA + Dodecanoyl-CoA (n-C12:0CoA) <=> 3-Oxotetradecanoyl-CoA + Coenzyme A  (cytosol)
   Genes: ERR2221114.contigs.RAST.CDS.4561 or ERR2221114.contigs.RAST.CDS.3741 or ERR2221114.contigs.RAST.CDS.748

6. acetyl-CoA C-acyltransferase (tetradecanoyl-CoA) (r) (ACACT7r), EC 2.3.1.16
   Acetyl-CoA + Tetradecanoyl-CoA (n-C14:0CoA) <=> 3-oxopalmitoyl-CoA(4-) + Coenzyme A  (cytosol)
   Genes: ERR2221114.contigs.RAST.CDS.3741 or ERR2221114.contigs.RAST.CDS.748 or ERR2221114.contigs.RAST.CDS.4561

7. Acetyl Coenzyme A Acp Transacylase (ACOATA), EC 2.3.1.38
   acyl carrier protein + Acetyl-CoA <=> Acetyl-ACP + Coenzyme A  (cytosol)
   Genes: (ERR2221114.contigs.RAST.CDS.3247 or ERR2221114.contigs.RAST.CDS.127 or ERR2221114.contigs.RAST.CDS.1268) and ERR2221114.contigs.RAST.CDS.1272

8. Malonyl Coenzyme A-Acp Transacylase (MCOATA), EC 2.3.1.85
   acyl carrier protein + Malonyl-CoA <=> Coenzyme A + Malonyl-[acyl-carrier protein]  (cytosol)
   Genes: ERR2221114.contigs.RAST.CDS.3239 or ERR2221114.contigs.RAST.CDS.1271 or ERR2221114.contigs.RAST.CDS.633 or ERR2221114.contigs.RAST.CDS.3246